Organism: Nocardioides caeni. Proteins placed by automatic annotation (unreviewed entries).

Member: phosphatidylglycerol--prolipoprotein diacylglyceryl transferase (EC 2.5.1.145). Genes: lgt (E9934_02935, A0A4S8NQD3)
  L-cysteinyl-[prolipoprotein] + a 1,2-diacyl-sn-glycero-3-phospho-(1'-sn-glycerol) = an S-1,2-diacyl-sn-glyceryl-L-cysteinyl-[prolipoprotein] + sn-glycerol 1-phosphate + H(+) [RHEA:56712]

Pathway: lipoprotein biosynthesis (diacylglyceryl transfer) (protein modification) in Nocardioides caeni.
